Pathway: Homologous recombination - Campylobacter helveticus
KEGG pathway chv03440
Organism: Campylobacter helveticus (Prokaryotes > Bacteria > Campylobacterota > Campylobacter)
Derived from the reference map by orthology, which does not show that the pathway is active here.
Class: Genetic Information Processing > Replication and repair

[Genes]
- recJ (CHELV3228_1596): single-stranded DNA-specific exonuclease [K07462; EC 3.1.-.-]
- CHELV3228_1020: single-stranded DNA binding protein [K03111]
- ssb (CHELV3228_0436): single-stranded DNA binding protein [K03111]
- recR (CHELV3228_0487): recombination protein [K06187]
- recA (CHELV3228_0092): recombinase [K03553]
- ruvA (CHELV3228_1455): RuvABC resolvasome, subunit RuvA [K03550]
- ruvB (CHELV3228_1452): RuvABC resolvasome, subunit RuvB [K03551; EC 5.6.2.4]
- ruvC (CHELV3228_1828): RuvABC resolvasome, subunit RuvC [K01159; EC 3.1.21.10]
- recG (CHELV3228_0573): ATP-dependent DNA helicase [K03655; EC 5.6.2.4]
- addA (CHELV3228_1713): exonuclease V, helicase AddA [K03582; EC 3.1.11.5]
- dnaE (CHELV3228_1800): DNA polymerase III, alpha subunit [K02337; EC 2.7.7.7]
- dnaN (CHELV3228_0002): DNA polymerase III, beta subunit [K02338; EC 2.7.7.7]
- dnaX (CHELV3228_0625): DNA polymerase III, gamma and tau subunits [K02343; EC 2.7.7.7]
- holA (CHELV3228_0869): DNA polymerase III, delta subunit [K02340; EC 2.7.7.7]
- holB (CHELV3228_1310): DNA polymerase III, delta prime subunit [K02341; EC 2.7.7.7]
- dnaQ (CHELV3228_0844): DNA polymerase III, epsilon subunit [K02342; EC 2.7.7.7]
- priA (CHELV3228_1416): primosomal protein N' [K04066; EC 5.6.2.4]
